AGORA2 Veillonella atypica ACS 134 V Col7a: Alanine and aspartate metabolism
Organism: Veillonella atypica ACS 134 V Col7a
11 reactions and 12 genes.

- L-alanine <-> D-alanine in the cytosol. Alanine Racemase (EC 5.1.1.1), encoded by 866778.4.1560.peg.
- 2 D-alanine + ATP -> ADP + D-Alanyl-D-alanine + H+ + phosphate in the cytosol. D-alanine--D-alanine ligase (EC 6.3.2.4), no gene assigned.
- 4-hydroxy-2-oxoglutarate(2-) + D-aspartate <-> erythro-4-hydroxy-L-glutamate(1-) + Oxaloacetate in the cytosol. D-Aspartate:2-oxoglutarate aminotransferase, encoded by WP_005380174.1.
- 2-Oxoglutarate + L-aspartate <-> L-glutamate + Oxaloacetate in the cytosol. Aspartate Transaminase (EC 2.6.1.1), encoded by 866778.4.1370.peg or 866778.4.80.peg.
- 2-methyl-3-oxopropanoate + L-alanine <-> (S)-3-aminoisobutyric acid + Pyruvate in the cytosol. ala-L[c]:3-oxopropanoate aminotransferase (EC 2.6.1.18), encoded by WP_005380174.1.
- N-acetyl-L-aspartate(2-) + H2O -> Acetate + L-aspartate in the cytosol. N-Acetyl-L-Aspartate Amidohydrolase (EC 3.5.1.15), encoded by HMPREF9684_RS07125.
- L-aspartate + ATP + L-citrulline -> AMP + N(omega)-(L-Arginino)succinate + H+ + Diphosphate in the cytosol. Argininosuccinate Synthase (EC 6.3.4.5), encoded by 866778.4.1439_23.peg.
- N(omega)-(L-Arginino)succinate <-> L-arginine + Fumarate in the cytosol. Argininosuccinate Lyase (EC 4.3.2.1), encoded by 866778.4.1399_25.peg or 866778.4.1440_26.peg.
- L-aspartate + ATP + Ammonium <-> ADP + L-asparagine + H+ + phosphate in the cytosol. L Aspartate ammonia ligase ADP forming, encoded by WP_005377890.1.
- L-asparagine + H2O -> L-aspartate + Ammonium in the cytosol. L-Asparagine Amidohydrolase / Cyanoamino Acid Metabolism / Nitrogen Metabolism Ec:3.5.1.1 Ec:3.5.1.38, encoded by 866778.4.259_15.peg.
- L-aspartate -> Fumarate + Ammonium in the cytosol. L-aspartase (EC 4.3.1.1), encoded by HMPREF9684_RS02855 or O3598_RS07160.

Genes: 866778.4.1560.peg, 866778.4.1399_25.peg, 866778.4.1440_26.peg, 866778.4.1439_23.peg, WP_005377890.1, HMPREF9684_RS02855, O3598_RS07160, 866778.4.1370.peg, 866778.4.80.peg, WP_005380174.1, HMPREF9684_RS07125, 866778.4.259_15.peg